UTP and CTP dephosphorylation II

Organism: Ananas comosus
Source: PineappleCyc enzyme list, placed on PMN pathways by enzyme name (computationally predicted pathway/genome database)

Identifier: PWY-7177
Synonyms: pyrimidine nucleotides dephosphorylation
Pathway class: UTP and CTP Dephosphorylation
Evidence in the reference record: computational

Summary (from the reference record of this pathway):
The key enzyme of this pathway is apyrase (EC 3.6.1.5, apyrase). Apyrases are active against both di- and triphosphate nucleotides (NDPs and NTPs) and hydrolyze NTPs to nucleotide monophosphates (NMPs) in two distinct successive phosphate-releasing steps, with NDPs as intermediates. They are widely distributed in eukaryotic cells from yeast [PMID 10409709] to mammals [PMID 9556635], but similar enzymes have also been reported in bacteria [PMID 15576788]. They differ from ATPases, which specifically hydrolyze ATP, by hydrolyzing both ATP and ADP (although the relative rates of ATP and ADP hydrolysis differ depending on the species) [PMID 8611638]. Apyrases can be divided into ecto-apyrases, in which the catalytic domain is outside the cell [PMID 7721538], and endo-apyrases, with the catalytic site inside the cell [PMID 8611638]. Ecto-apyrases participate in neurotransmission, blood platelet aggregation, and pressure regulation. Endo-apyrases are involved in protein glycosylation and sugar level control and in regulation of membrane integrity. Apyrases are well studied in lower [PMID 8703025, 10409709, 12686557] and higher eukaryotes [PMID 9364474, 11985621, 15122917, 16752921], and less so in plants [PMID 8579614, 17434987]. They appear to be absent from bacteria and archaea. Apyrases are involved in many functions, and the pathway may be utilized in different capacities depending on specific cases. One case that has been studied involves protein and lipid glycosylation within the Golgi apparatus. NDP-sugars are synthesized in the cytosol and translocated into the Golgi lumen via specific membrane carriers. After transfer of sugar residues to proteins and lipids by galactosyltransferases, the resulting NDPs is likely hydrolyzed by the apyrases to NMPs. In this way, the NDPs, which are highly inhibitory to galactosyltransferases, do not accumulate in the lumen of the Golgi apparatus. The NMPs then exit the Golgi lumen by exchange with new cytosolic NDP-sugars via an anti-porter [PMID 9204706, 10409709].

Reaction steps:
1. ATP + UTP + L-glutamine + H2O => 2 H+ + ADP + phosphate + CTP + L-glutamate (EC 6.3.4.2; CTPSYN-RXN)
   enzyme: CTP synthetase, encoded by Aco027182, Aco016592, Aco005497, Aco013728, Aco004365
2. 2 H2O + CTP => 2 H+ + 2 phosphate + CMP (EC 3.6.1.5; RXN-12200)
   no enzyme is linked to this step in the database
3. 2 H2O + UTP => 2 H+ + 2 phosphate + UMP (EC 3.6.1.5; RXN-12199)
   no enzyme is linked to this step in the database

Genes (5): Aco027182, Aco016592, Aco005497, Aco013728, Aco004365
